MapMan bin: Amino acid metabolism > biosynthesis > aspartate family > asparagine > asparagine aminotransaminase
Species: Spirodela polyrhiza
Database: MapMan bin assignment (PLAZA 5.0)
Identifier: 4.1.2.1.3
Parent bin: Amino acid metabolism > biosynthesis > aspartate family > asparagine

Genes assigned to this bin (1):
- Spipo3G0055400
